Glycolate biosynthesis in Georhizobium profundi

Class: Organic acid metabolism. Proteins placed by automatic annotation (unreviewed entries).

Sub-pathway: glycolate from 2-phosphoglycolate
Step 1 of 1: phosphoglycolate phosphatase (EC 3.1.3.18). Genes: gph (D5400_12415, A0A3S9B4W0)
  2-phosphoglycolate + H2O = glycolate + phosphate [RHEA:14369]
